Biosynthesis of the N-glycan precursor (dolichol lipid-linked oligosaccharide, LLO) and transfer to a nascent protein

Organism: Plasmodium falciparum
Source: Reactome R-PFA-446193; GO: dolichol-linked oligosaccharide biosynthetic process (GO:0006488)

Inferred computationally, by protein orthology, from the curated human pathway; names of forms and residue numbers follow that pathway's proteins.

Part of: Asparagine N-linked glycosylation
Child pathways:
- Synthesis of substrates in N-glycan biosythesis

Steps in order:

Step 1: Addition of N-acetyl-D-glucosamine to Dolichyl phosphate
DOLP [cytoplasmic side of endoplasmic reticulum membrane] + UDP-GlcNAc [cytosol] -> GlcNAcDOLDP [cytoplasmic side of endoplasmic reticulum membrane] + UMP [cytosol]
Catalysed by: DPAGT1 (PF3D7_0321200) [endoplasmic reticulum membrane], UDP-N-acetylglucosamine-dolichyl-phosphate N-acetylglucosaminephosphotransferase activity (EC 2.7.8.15)
Where:
  DOLP = dolichyl phosphate(2-)
  UDP-GlcNAc = UDP-N-acetyl-alpha-D-glucosamine(2-)
  GlcNAcDOLDP = N-acetyl-D-glucosaminyldiphosphodolichol
  UMP = uridine 5'-monophosphate(2-)
References, PMID: 9451016, 12872255, 22742743
Follows, from another pathway: DOLK phosphorylates DCHOL to DOLP (in Synthesis of dolichyl-phosphate); GlcNAc1P is dephosphorylated to UDP-N-acetyl-glucosamine (in Synthesis of UDP-N-acetyl-glucosamine)
Next: step 2

Step 2: ALG13:ALG14 transfers GlcNAc from UDP-GlcNAc to GlcNAcDOLP
GlcNAcDOLDP [cytoplasmic side of endoplasmic reticulum membrane] + UDP-GlcNAc [cytosol] -> N,N'-DCDOLDP [cytoplasmic side of endoplasmic reticulum membrane] + UDP [cytosol]
Catalysed by: ALG13:ALG14 [endoplasmic reticulum membrane], N-acetylglucosaminyldiphosphodolichol N-acetylglucosaminyltransferase activity (EC 2.4.1.141)
Where:
  N,N'-DCDOLDP = diacetylchitobiosyldiphosphodolichol
  ALG13:ALG14 = complex of ALG14 (PF3D7_0211600), ALG13(1-1137) (PF3D7_0806400)
References, PMID: 16100110

Participating genes (sub-pathways included) (14): PF3D7_0109850, PF3D7_0211600, PF3D7_0321200, PF3D7_0505300, PF3D7_0624000, PF3D7_0801800, PF3D7_0806400, PF3D7_0813800, PF3D7_1014000, PF3D7_1017400, PF3D7_1025100, PF3D7_1130000, PF3D7_1343600, PF3D7_1455900